Lipid metabolism > sphingolipid metabolism > sphingolipid transport
Solanum tuberosum, MapMan bin assignment (Mercator4 v7, UniTato)

Identifier: 5.3.4
Parent bin: Lipid metabolism > sphingolipid metabolism
Child terms with annotated genes: Lipid metabolism > sphingolipid metabolism > sphingolipid transport > sphingosine transfer protein *(ACD11) (3); Lipid metabolism > sphingolipid metabolism > sphingolipid transport > glycolipid transfer protein *(GLTP) (4)

Lipid metabolism > sphingolipid metabolism > sphingolipid transport > sphingosine transfer protein *(ACD11) (3):
- Soltu.DM.08G015930
- Soltu.DM.02G013330
- Soltu.DM.12G014320

Lipid metabolism > sphingolipid metabolism > sphingolipid transport > glycolipid transfer protein *(GLTP) (4):
- Soltu.DM.04G026020
- Soltu.DM.04G026050
- Soltu.DM.06G034200
- Soltu.DM.09G026910
